chlorogenic acid biosynthesis I

Organism: Oryza meridionalis
Source: OmeridionalisCyc enzyme list, placed on PMN pathways by enzyme name (computationally predicted pathway/genome database)

Identifier: PWY-6039
Pathway class: Cinnamate Biosynthesis
Linked pathways: (E)-4-coumaroyl-CoA -> phenylpropanoid biosynthesis, initial reactions
Evidence in the reference record: computational

Summary (from the reference record of this pathway):
Chlorogenic acids (CGAs) are a group of soluble phenolic compounds that are produced by a variety of plants, including Coffea canephora (robusta coffee). CGAs include esters formed between certain hydroxycinnamic acids and quinate or its derivative shikimate. The most common CGA compound is 5-caffeoylquinate (5-CQA) [PMID 17333503]. Other main groups of CGAs identified in green coffee beans include other CQA isomers, as well as dicaffeoylquinic and feruloylquinic acid isomers [PMID 12861362]. CGAs fulfil various physiological roles in plants. For example, they are known to be involved in the protection of plants from abiotic stresses such as UV damage and in increased resistance to bacterial infections [PMID 15107863]. Biosynthesis of 5-CQA can be catalyzed by the cytochrome P450 enzyme, CYP98A36. However, that enzyme can only hydroxylate the chlorogenic acid precursor 4-coumaroyl quinate. Another enzyme, CYP98A35, is able to metabolize both 4-coumaroyl quinate and 4-coumaroylshikimate with the same efficiency. CGA biosynthesis and accumulation occurred mainly in the shoot tip and in the phloem of the vascular bundles. The biosynthetic activity of chlorogenic acids was clearly reduced in ripening and ripe seeds, especially in Coffea canephora [PMID 18069248]. An alternate pathway for CGA biosynthesis is described in chlorogenic acid biosynthesis II.

Reaction steps:
1. L-quinate + (E)-4-coumaroyl-CoA => trans-5-O-(4-coumaroyl)-D-quinate + coenzyme A (EC 2.3.1.133; RXN-2601)
   no enzyme is linked to this step in the database
2. shikimate + (E)-4-coumaroyl-CoA => 4-coumaroylshikimate + coenzyme A (EC 2.3.1.133; 2.3.1.133-RXN)
   enzyme: shikimate O-hydroxycinnamoyltransferase, encoded by OMERI02G07540, OMERI06G06590, OMERI02G23430, OMERI08G17240, OMERI08G18600, OMERI04G20640, OMERI05G08550
3. 4-coumaroylshikimate + NADPH + dioxygen + H+ => 5-O-caffeoylshikimate + NADP+ + H2O (EC 1.14.13.36; RXN-2581)
   enzyme: p-coumaroyl ester 3'-hydroxylase, encoded by OMERI05G19260, OMERI10G03790, OMERI10G06520
4. 5-O-caffeoylshikimate + coenzyme A => (E)-caffeoyl-CoA + shikimate (EC 2.3.1; RXN-2621)
   enzyme: caffeoyl-CoA:shikimate O-(hydroxycinnamoyl)transferase, encoded by OMERI06G00120, OMERI06G10920, OMERI01G34610, OMERI11G06930, OMERI05G16190
5. H+ + trans-5-O-(4-coumaroyl)-D-quinate + dioxygen + NADPH => chlorogenate + H2O + NADP+ (EC 1.14.13.36; 1.14.13.36-RXN)
   enzyme: trans-5-O-(4-coumaroyl)-D-quinate,NADPH:oxygen oxidoreductase (3-hydroxylating), encoded by OMERI05G19260, OMERI10G03790, OMERI10G06520, OMERI11G03290
   follows step 1
6. chlorogenate + coenzyme A <=> (E)-caffeoyl-CoA + L-quinate (EC 2.3.1; RXN-2622)
   no enzyme is linked to this step in the database
7. S-adenosyl-L-methionine + (E)-caffeoyl-CoA => H+ + feruloyl-CoA + S-adenosyl-L-homocysteine (EC 2.1.1.104; CAFFEOYL-COA-O-METHYLTRANSFERASE-RXN)
   enzyme: caffeoyl-CoA O-methyltransferase, encoded by OMERI06G05500, OMERI08G03180, OMERI03G34120, OMERI08G15940, OMERI09G10970
   follows step 4

Genes (21): OMERI02G07540, OMERI06G06590, OMERI02G23430, OMERI08G17240, OMERI08G18600, OMERI04G20640, OMERI05G08550, OMERI05G19260, OMERI10G03790, OMERI10G06520, OMERI06G00120, OMERI06G10920, OMERI01G34610, OMERI11G06930, OMERI05G16190, OMERI11G03290, OMERI06G05500, OMERI08G03180, OMERI03G34120, OMERI08G15940, OMERI09G10970
